Riboflavin metabolism - Yoonia algicola
KEGG pathway yag00740
Organism: Yoonia algicola (Prokaryotes > Bacteria > Alphaproteobacteria > Yoonia)
The steps and any description are KEGG's general ones. This genome's genes are matched to them by orthology.
Only part of this genome's gene assignments is listed here.
Class: Metabolism > Metabolism of cofactors and vitamins

[Reactions]
GTP => 2,5-Diamino-6-(5-phospho-D-ribosylamino)pyrimidin-4(3H)-one. GTP + 4 H2O <=> Formate + 2,5-Diamino-6-(5-phospho-D-ribosylamino)pyrimidin-4(3H)-one + 2 Orthophosphate (R00425, EC 3.5.4.25). Catalysed by GTP cyclohydrolase II: ribA (AABB28_16795); 3,4-dihydroxy 2-butanone 4-phosphate synthase / GTP cyclohydrolase II: ribB (AABB28_09110).
2,5-Diamino-6-(5-phospho-D-ribosylamino)pyrimidin-4(3H)-one => 5-Amino-6-(5'-phosphoribosylamino)uracil. 2,5-Diamino-6-(5-phospho-D-ribosylamino)pyrimidin-4(3H)-one + H2O <=> 5-Amino-6-(5'-phosphoribosylamino)uracil + Ammonia (R03459, EC 3.5.4.26). Catalysed by diaminohydroxyphosphoribosylaminopyrimidine deaminase / 5-amino-6-(5-phosphoribosylamino)uracil reductase: ribD (AABB28_09135).
5-Amino-6-(5'-phosphoribosylamino)uracil => 5-Amino-6-(5'-phospho-D-ribitylamino)uracil. 5-Amino-6-(5'-phospho-D-ribitylamino)uracil + NADP+ <=> 5-Amino-6-(5'-phosphoribosylamino)uracil + NADPH + H+ (R03458, EC 1.1.1.193). Catalysed by diaminohydroxyphosphoribosylaminopyrimidine deaminase / 5-amino-6-(5-phosphoribosylamino)uracil reductase: ribD.
D-Ribulose 5-phosphate => L-3,4-Dihydroxybutan-2-one 4-phosphate. D-Ribulose 5-phosphate <=> L-3,4-Dihydroxybutan-2-one 4-phosphate + Formate (R07281, EC 4.1.99.12). Catalysed by 3,4-dihydroxy 2-butanone 4-phosphate synthase / GTP cyclohydrolase II: ribB.
Reduced FMN => Dimethylbenzimidazole. Reduced FMN + Oxygen <=> Dimethylbenzimidazole + D-Erythrose 4-phosphate + H2O (R09083, EC 1.13.11.79). Catalysed by 5,6-dimethylbenzimidazole synthase: bluB (AABB28_16990).
Prenol => Dimethylallyl phosphate. Prenol + ATP <=> Dimethylallyl phosphate + ADP (R12897, EC 2.7.1.-). Catalysed by hydroxyethylthiazole kinase: thiM (AABB28_16250).
